Dimethylallyl diphosphate biosynthesis in Solilutibacter silvestris

Class: Isoprenoid biosynthesis. Proteins placed by automatic annotation (unreviewed entries).

Sub-pathway: dimethylallyl diphosphate from (2E)-4-hydroxy-3-methylbutenyl diphosphate
Step 1 of 1: 4-hydroxy-3-methylbut-2-enyl diphosphate reductase (EC 1.17.7.4). Genes: ispH (Lysil_1884, A0A2K1PY43)
  isopentenyl diphosphate + 2 oxidized [2Fe-2S]-[ferredoxin] + H2O = (2E)-4-hydroxy-3-methylbut-2-enyl diphosphate + 2 reduced [2Fe-2S]-[ferredoxin] + 2 H(+) [RHEA:24488]
  dimethylallyl diphosphate + 2 oxidized [2Fe-2S]-[ferredoxin] + H2O = (2E)-4-hydroxy-3-methylbut-2-enyl diphosphate + 2 reduced [2Fe-2S]-[ferredoxin] + 2 H(+) [RHEA:24825]
